Pathway: Biotin metabolism - Pseudobacter ginsenosidimutans
KEGG pathway pgo00780
Organism: Pseudobacter ginsenosidimutans (Prokaryotes > Bacteria > Bacteroidota > Pseudobacter)
The steps and any description are KEGG's general ones. This genome's genes are matched to them by orthology.
Class: Metabolism > Metabolism of cofactors and vitamins

Biotin biosynthesis, pimeloyl-ACP/CoA => biotin (module M00123, complete in this genome):
(1) Pimeloyl-[acyl-carrier protein] => 8-Amino-7-oxononanoate. Pimeloyl-[acyl-carrier protein] + L-Alanine <=> 8-Amino-7-oxononanoate + Acyl-carrier protein + CO2 (R10124, EC 2.3.1.47). Catalysed by 8-amino-7-oxononanoate synthase: FSB84_25480.
(2) New starting compound: Pimeloyl-CoA => 8-Amino-7-oxononanoate. Pimeloyl-CoA + L-Alanine <=> 8-Amino-7-oxononanoate + CoA + CO2 (R03210, EC 2.3.1.47). Catalysed by 8-amino-7-oxononanoate synthase: FSB84_25480.
(3) 8-Amino-7-oxononanoate => 7,8-Diaminononanoate. S-Adenosyl-L-methionine + 8-Amino-7-oxononanoate <=> S-Adenosyl-4-methylthio-2-oxobutanoate + 7,8-Diaminononanoate (R03231, EC 2.6.1.62). Catalysed by adenosylmethionine---8-amino-7-oxononanoate aminotransferase: bioA (FSB84_13920).
(4) 7,8-Diaminononanoate => Dethiobiotin. ATP + 7,8-Diaminononanoate + CO2 <=> ADP + Orthophosphate + Dethiobiotin (R03182, EC 6.3.3.3). Catalysed by dethiobiotin synthetase: bioD (FSB84_19455).
(5) Dethiobiotin => Biotin. Dethiobiotin + Sulfur donor + 2 S-Adenosyl-L-methionine + 2 e- + 2 H+ <=> Biotin + 2 L-Methionine + 2 5'-Deoxyadenosine (R01078, EC 2.8.1.6). Catalysed by biotin synthase: bioB (FSB84_14140).

Pimeloyl-ACP biosynthesis, BioC-BioH pathway, malonyl-ACP => pimeloyl-ACP (module M00572, partly present):
(1) Malonyl-[acyl-carrier protein] => Malonyl-[acp] methyl ester. Reaction R09543. No gene is listed for this step.
(2) Malonyl-[acp] methyl ester => 3-Ketoglutaryl-[acp] methyl ester. Malonyl-[acp] methyl ester + Malonyl-[acyl-carrier protein] <=> 3-Ketoglutaryl-[acp] methyl ester + CO2 + Acyl-carrier protein (R10115, EC 2.3.1.179). Catalysed by 3-oxoacyl-[acyl-carrier-protein] synthase II: fabF (FSB84_03900), fabF (FSB84_24825).
(3) 3-Ketoglutaryl-[acp] methyl ester => 3-Hydroxyglutaryl-[acp] methyl ester. 3-Ketoglutaryl-[acp] methyl ester + NADPH + H+ <=> 3-Hydroxyglutaryl-[acp] methyl ester + NADP+ (R10116, EC 1.1.1.100). Catalysed by 3-oxoacyl-[acyl-carrier protein] reductase: fabG (FSB84_07845), FSB84_10135, FSB84_10145, FSB84_17750, FSB84_21295, FSB84_29000.
(4) 3-Hydroxyglutaryl-[acp] methyl ester => Enoylglutaryl-[acp] methyl ester. Reaction R10117. No gene is listed for this step.
(5) Enoylglutaryl-[acp] methyl ester => Glutaryl-[acp] methyl ester. Enoylglutaryl-[acp] methyl ester + NADPH + H+ <=> Glutaryl-[acp] methyl ester + NADP+ (R10118, EC 1.3.1.10). Catalysed by enoyl-[acyl-carrier protein] reductase I: FSB84_11350.
(6) Glutaryl-[acp] methyl ester => 3-Ketopimeloyl-[acp] methyl ester. Glutaryl-[acp] methyl ester + Malonyl-[acyl-carrier protein] <=> 3-Ketopimeloyl-[acp] methyl ester + CO2 + Acyl-carrier protein (R10119, EC 2.3.1.179). Catalysed by 3-oxoacyl-[acyl-carrier-protein] synthase II: fabF.
(7) 3-Ketopimeloyl-[acp] methyl ester => 3-Hydroxypimeloyl-[acp] methyl ester. 3-Ketopimeloyl-[acp] methyl ester + NADPH + H+ <=> 3-Hydroxypimeloyl-[acp] methyl ester + NADP+ (R10120, EC 1.1.1.100). Catalysed by 3-oxoacyl-[acyl-carrier protein] reductase: fabG, FSB84_10135, FSB84_10145, FSB84_17750, FSB84_21295, FSB84_29000.
(8) 3-Hydroxypimeloyl-[acp] methyl ester => Enoylpimeloyl-[acp] methyl ester. Reaction R10121. No gene is listed for this step.
(9) Enoylpimeloyl-[acp] methyl ester => Pimeloyl-[acyl-carrier protein] methyl ester. Enoylpimeloyl-[acp] methyl ester + NADPH + H+ <=> Pimeloyl-[acyl-carrier protein] methyl ester + NADP+ (R10122, EC 1.3.1.10). Catalysed by enoyl-[acyl-carrier protein] reductase I: FSB84_11350.
(10) Pimeloyl-[acyl-carrier protein] methyl ester => Pimeloyl-[acyl-carrier protein]. Reaction R09725. No gene is listed for this step.

Further reactions:
* 8-Amino-7-(carboxyamino)nonanoate => Dethiobiotin. 8-Amino-7-(carboxyamino)nonanoate + ATP <=> Dethiobiotin + ADP + Orthophosphate (R12934, EC 6.3.3.3). Catalysed by dethiobiotin synthetase: bioD.
* Biotin => Biotinyl-5'-AMP. ATP + Biotin <=> Diphosphate + Biotinyl-5'-AMP (R01074, EC 6.3.4.15). Catalysed by BirA family transcriptional regulator, biotin operon repressor / biotin---[acetyl-CoA-carboxylase] ligase: FSB84_08940.
* Biotinyl-5'-AMP => Holo-[carboxylase]. Biotinyl-5'-AMP + Apo-[carboxylase] <=> AMP + Holo-[carboxylase] (R05145, EC 6.3.4.15). Catalysed by BirA family transcriptional regulator, biotin operon repressor / biotin---[acetyl-CoA-carboxylase] ligase: FSB84_08940.

Modules complete in this genome:
* Biotin biosynthesis, pimeloyl-ACP/CoA => biotin (M00123)
